A KEGG organism pathway
Organism: Acetobacter aceti (Prokaryotes > Bacteria > Alphaproteobacteria > Acetobacter)
Derived from the reference map by orthology, which does not show that the pathway is active here.

Reaction sequence 1:
Step 1: Pyruvate => (S)-2-Acetolactate. (S)-2-Acetolactate + CO2 <=> 2 Pyruvate (R00226, EC 2.2.1.6). Catalysed by acetolactate synthase I/II/III large subunit: A0U92_01370, A0U92_13865; acetolactate synthase I/III small subunit: A0U92_01375.
Step 2: (S)-2-Acetolactate <=> 3-Hydroxy-3-methyl-2-oxobutanoic acid (R05071, EC 1.1.1.86). Catalysed by ketol-acid reductoisomerase: A0U92_01380.
Step 3: 3-Hydroxy-3-methyl-2-oxobutanoic acid <=> (R)-2,3-Dihydroxy-3-methylbutanoate. (R)-2,3-Dihydroxy-3-methylbutanoate + NADP+ <=> 3-Hydroxy-3-methyl-2-oxobutanoic acid + NADPH + H+ (R04440, EC 1.1.1.86). Catalysed by ketol-acid reductoisomerase: A0U92_01380.
- Alternative to steps 2-3: (S)-2-Acetolactate => (R)-2,3-Dihydroxy-3-methylbutanoate. (R)-2,3-Dihydroxy-3-methylbutanoate + NADP+ <=> (S)-2-Acetolactate + NADPH + H+ (R04439, EC 1.1.1.86). Catalysed by ketol-acid reductoisomerase: A0U92_01380.
Step 4: (R)-2,3-Dihydroxy-3-methylbutanoate => 3-Methyl-2-oxobutanoic acid. (R)-2,3-Dihydroxy-3-methylbutanoate <=> 3-Methyl-2-oxobutanoic acid + H2O (R04441, EC 4.2.1.9). Catalysed by dihydroxy-acid dehydratase: A0U92_00345.
Step 5: 3-Methyl-2-oxobutanoic acid => L-Valine. L-Valine + 2-Oxoglutarate <=> 3-Methyl-2-oxobutanoic acid + L-Glutamate (R01214, EC 2.6.1.42). Catalysed by branched-chain amino acid aminotransferase: A0U92_08540.
Step 6: New starting compound: 2-Oxobutanoate => (S)-2-Aceto-2-hydroxybutanoate. Pyruvate + 2-Oxobutanoate <=> (S)-2-Aceto-2-hydroxybutanoate + CO2 (R08648, EC 2.2.1.6). Catalysed by acetolactate synthase I/II/III large subunit: A0U92_01370, A0U92_13865; acetolactate synthase I/III small subunit: A0U92_01375.
Step 7: (S)-2-Aceto-2-hydroxybutanoate <=> (R)-3-Hydroxy-3-methyl-2-oxopentanoate (R05069, EC 1.1.1.86). Catalysed by ketol-acid reductoisomerase: A0U92_01380.
Step 8: (R)-3-Hydroxy-3-methyl-2-oxopentanoate <=> (R)-2,3-Dihydroxy-3-methylpentanoate. (R)-2,3-Dihydroxy-3-methylpentanoate + NADP+ <=> (R)-3-Hydroxy-3-methyl-2-oxopentanoate + NADPH + H+ (R05068, EC 1.1.1.86). Catalysed by ketol-acid reductoisomerase: A0U92_01380.
Step 9: (R)-2,3-Dihydroxy-3-methylpentanoate => (S)-3-Methyl-2-oxopentanoic acid. (R)-2,3-Dihydroxy-3-methylpentanoate <=> (S)-3-Methyl-2-oxopentanoic acid + H2O (R05070, EC 4.2.1.9). Catalysed by dihydroxy-acid dehydratase: A0U92_00345.
Step 10: (S)-3-Methyl-2-oxopentanoic acid => L-Isoleucine. L-Isoleucine + 2-Oxoglutarate <=> (S)-3-Methyl-2-oxopentanoic acid + L-Glutamate (R02199, EC 2.6.1.42). Catalysed by branched-chain amino acid aminotransferase: A0U92_08540.

Reaction sequence 2:
Step 1: 3-Methyl-2-oxobutanoic acid + Acetyl-CoA => alpha-Isopropylmalate. alpha-Isopropylmalate + CoA <=> Acetyl-CoA + 3-Methyl-2-oxobutanoic acid + H2O (R01213, EC 2.3.3.13). Catalysed by 2-isopropylmalate synthase: A0U92_01340.
Step 2: alpha-Isopropylmalate <=> (2R,3S)-3-Isopropylmalate. alpha-Isopropylmalate <=> 2-Isopropylmaleate + H2O (R03968, EC 4.2.1.33). Catalysed by 3-isopropylmalate/(R)-2-methylmalate dehydratase large subunit: A0U92_01840; 3-isopropylmalate/(R)-2-methylmalate dehydratase small subunit: A0U92_01835. Then: (2R,3S)-3-Isopropylmalate <=> 2-Isopropylmaleate + H2O (R04001, EC 4.2.1.33). Catalysed by 3-isopropylmalate/(R)-2-methylmalate dehydratase large subunit: A0U92_01840; 3-isopropylmalate/(R)-2-methylmalate dehydratase small subunit: A0U92_01835.
Step 3: (2R,3S)-3-Isopropylmalate => 4-Methyl-2-oxopentanoate. (2R,3S)-3-Isopropylmalate + NAD+ <=> (2S)-2-Isopropyl-3-oxosuccinate + NADH + H+ (R04426, EC 1.1.1.85). Catalysed by 3-isopropylmalate dehydrogenase: A0U92_01960. Then: 4-Methyl-2-oxopentanoate + CO2 <=> (2S)-2-Isopropyl-3-oxosuccinate (R01652). Non-enzymatic.

Reaction sequence 3 (genes listed for only part of it):
Step 1: Pyruvate => (R)-2-Methylmalate. Reaction R07399. No gene is listed for this step.
Step 2: (R)-2-Methylmalate => 2-Methylmaleate. (R)-2-Methylmalate <=> 2-Methylmaleate + H2O (R03896, EC 4.2.1.35). Catalysed by 3-isopropylmalate/(R)-2-methylmalate dehydratase large subunit: A0U92_01840; 3-isopropylmalate/(R)-2-methylmalate dehydratase small subunit: A0U92_01835.
Step 3: 2-Methylmaleate => D-erythro-3-Methylmalate. 2-Methylmaleate + H2O <=> D-erythro-3-Methylmalate (R03898, EC 4.2.1.35). Catalysed by 3-isopropylmalate/(R)-2-methylmalate dehydratase large subunit: A0U92_01840; 3-isopropylmalate/(R)-2-methylmalate dehydratase small subunit: A0U92_01835.
Step 4: D-erythro-3-Methylmalate => 2-Oxobutanoate. 2-Oxobutanoate + CO2 + NADH + H+ <=> D-erythro-3-Methylmalate + NAD+ (R00994, EC 1.1.1.85). Catalysed by 3-isopropylmalate dehydrogenase: A0U92_01960.

Further reactions:
- L-Threonine => 2-Oxobutanoate. L-Threonine <=> 2-Oxobutanoate + Ammonia (R00996, EC 4.3.1.19). Catalysed by threonine dehydratase: A0U92_10155.
- L-Leucine <=> 4-Methyl-2-oxopentanoate. L-Leucine + 2-Oxoglutarate <=> 4-Methyl-2-oxopentanoate + L-Glutamate (R01090, EC 2.6.1.42). Catalysed by branched-chain amino acid aminotransferase: A0U92_08540.

Name of this pathway: Valine, leucine and isoleucine biosynthesis - Acetobacter aceti
KEGG pathway aace00290
Class: Metabolism > Amino acid metabolism

Modules complete in this genome:
- Valine/isoleucine biosynthesis, pyruvate => valine / 2-oxobutanoate => isoleucine (M00019)
- Isoleucine biosynthesis, threonine => 2-oxobutanoate => isoleucine (M00570)
- Leucine biosynthesis, 2-oxoisovalerate => 2-oxoisocaproate (M00432)
